Cytoskeleton organisation > actin and tubulin folding > post-CCT Tubulin folding pathway > TFC tubulin folding cofactors > cofactor (TFC-C)
Hordeum vulgare, MapMan bin assignment (PLAZA 5.0)

Identifier: 20.3.3.1.3
Parent bin: Cytoskeleton organisation > actin and tubulin folding > post-CCT Tubulin folding pathway > TFC tubulin folding cofactors

Genes assigned to this bin (1):
- Horvu_MOREX_4H01G468600
